Cyanoamino acid metabolism - Campylobacter mucosalis
KEGG pathway cmuc00460
Organism: Campylobacter mucosalis (Prokaryotes > Bacteria > Campylobacterota > Campylobacter)
The steps and any description are KEGG's general ones. This genome's genes are matched to them by orthology.
Class: Metabolism > Metabolism of other amino acids

Reactions:
* alpha-Aminopropiononitrile => Alanine. alpha-Aminopropiononitrile + 2 H2O <=> Alanine + Ammonia (R03542, EC 3.5.5.1). Catalysed by nitrilase: CMCT_0481.
* gamma-Amino-gamma-cyanobutanoate => Glutamate. gamma-Amino-gamma-cyanobutanoate + 2 H2O <=> Glutamate + Ammonia (R01887, EC 3.5.5.1). Catalysed by nitrilase: CMCT_0481.
* L-Asparagine => L-Aspartate. L-Asparagine + H2O <=> L-Aspartate + Ammonia (R00485, EC 3.5.1.1). Catalysed by L-asparaginase: ansB (CMCT_0730).
* Glycine <=> L-Serine. 5,10-Methylenetetrahydrofolate + Glycine + H2O <=> Tetrahydrofolate + L-Serine (R00945, EC 2.1.2.1). Catalysed by glycine hydroxymethyltransferase: glyA (CMCT_0500).
